Organism: Symmachiella macrocystis. Proteins placed by automatic annotation (unreviewed entries).

Sub-pathway: sulfite from sulfate
Step 2 of 3: adenylyl-sulfate kinase (EC 2.7.1.25). Genes: cysC (CA54_33220, A0A5C6BR30)
  adenosine 5'-phosphosulfate + ATP = 3'-phosphoadenylyl sulfate + ADP + H(+) [RHEA:24152]

Pathway: hydrogen sulfide biosynthesis (sulfur metabolism) in Symmachiella macrocystis.
